Pathway: Fluorobenzoate degradation - Streptomyces malaysiensis HNM0141
KEGG pathway ssoi00364
Organism: Streptomyces malaysiensis HNM0141 (Prokaryotes > Bacteria > Actinomycetota > Streptomyces)
Genes are placed on KEGG's reference pathway by orthology. The organism may not use every step.
Class: Metabolism > Xenobiotics biodegradation and metabolism

Reactions
- Bromoxynil => 3,5-Dibromo-4-hydroxybenzamide. Bromoxynil + H2O <=> 3,5-Dibromo-4-hydroxybenzamide (R07780, EC 4.2.1.84). Catalysed by nitrile hydratase subunit alpha: nthA (I1A49_03345); nitrile hydratase subunit beta: nthB (I1A49_03350).
- 3-Fluorocatechol => 2-Fluoro-cis,cis-muconate. 3-Fluorocatechol + Oxygen <=> 2-Fluoro-cis,cis-muconate (R08114, EC 1.13.11.1). Catalysed by catechol 1,2-dioxygenase: I1A49_46315.
- 5-Fluoromuconolactone => 2-Maleylacetate. 5-Fluoromuconolactone + H2O <=> 2-Maleylacetate + Hydrofluoric acid (R08120, EC 3.1.1.45). Catalysed by carboxymethylenebutenolidase: I1A49_02935, I1A49_04430, I1A49_06345.
- 4-Fluorocatechol => 3-Fluoro-cis,cis-muconate. 4-Fluorocatechol + Oxygen <=> 3-Fluoro-cis,cis-muconate (R08115, EC 1.13.11.1). Catalysed by catechol 1,2-dioxygenase: I1A49_46315.
- 4-Fluoromuconolactone => 2-Maleylacetate. 4-Fluoromuconolactone + H2O <=> 2-Maleylacetate + Hydrofluoric acid (R08121, EC 3.1.1.45). Catalysed by carboxymethylenebutenolidase: I1A49_02935, I1A49_04430, I1A49_06345.
